Acetyl-CoA biosynthesis in Paractinoplanes atraurantiacus

Class: Metabolic intermediate biosynthesis. Proteins placed by automatic annotation (unreviewed entries).

Sub-pathway: acetyl-CoA from acetate
Step 1 of 2: acetate kinase (EC 2.7.2.1). Genes: ackA (SAMN05421748_101817, A0A285FA04)
  acetate + ATP = acetyl phosphate + ADP [RHEA:11352]
Step 2 of 2: phosphate acetyltransferase (EC 2.3.1.8). Genes: SAMN05421748_101818 (A0A285F9D3)
  acetyl-CoA + phosphate = acetyl phosphate + CoA [RHEA:19521]
